MapMan bin: Nutrient uptake > other micronutrient homeostasis > metallochaperone activities > nucleotide-dependent metallochaperone *(ZNG1)
Species: Solanum tuberosum
Database: MapMan bin assignment (Mercator4 v7, UniTato)
Identifier: 25.5.6.3
Parent bin: Nutrient uptake > other micronutrient homeostasis > metallochaperone activities

Genes assigned to this bin (1):
- Soltu.DM.05G000630
